A KEGG organism pathway
Organism: Caldimonas aquatica (Prokaryotes > Bacteria > Betaproteobacteria > Caldimonas)
Derived from the reference map by orthology, which does not show that the pathway is active here.

[Reactions]
- 1D-myo-Inositol 3-phosphate => myo-Inositol. 1D-myo-Inositol 3-phosphate + H2O <=> myo-Inositol + Orthophosphate (R01187, EC 3.1.3.25). Catalysed by myo-inositol-1(or 4)-monophosphatase: OMP39_06075.
- Inositol 1-phosphate => myo-Inositol. Inositol 1-phosphate + H2O <=> myo-Inositol + Orthophosphate (R01185, EC 3.1.3.25). Catalysed by myo-inositol-1(or 4)-monophosphatase: OMP39_06075.
- 3-Oxopropanoate => Acetyl-CoA. 3-Oxopropanoate + CoA + NAD+ <=> Acetyl-CoA + CO2 + NADH + H+ (R00705, EC 1.2.1.18, 1.2.1.27). Catalysed by malonate-semialdehyde dehydrogenase (acetylating) / methylmalonate-semialdehyde dehydrogenase: OMP39_14895.
- 3-Oxopropanoate => Acetyl-CoA. 3-Oxopropanoate + CoA + NADP+ <=> Acetyl-CoA + CO2 + NADPH + H+ (R00706, EC 1.2.1.18). Catalysed by malonate-semialdehyde dehydrogenase (acetylating) / methylmalonate-semialdehyde dehydrogenase: OMP39_14895.
- Glycerone phosphate => D-Glyceraldehyde 3-phosphate. D-Glyceraldehyde 3-phosphate <=> Glycerone phosphate (R01015, EC 5.3.1.1). Catalysed by triosephosphate isomerase (TIM): tpiA (OMP39_09860).
- myo-Inositol 4-phosphate => myo-Inositol. myo-Inositol 4-phosphate + H2O <=> myo-Inositol + Orthophosphate (R01186, EC 3.1.3.25). Catalysed by myo-inositol-1(or 4)-monophosphatase: OMP39_06075.

This pathway is Inositol phosphate metabolism - Caldimonas aquatica.
KEGG pathway saqa00562
Class: Metabolism > Carbohydrate metabolism
